Organism: Pisum sativum
Source: MapMan bin assignment (PLAZA 5.0)

Genes assigned to this bin (2):
- Psat5g067160
- Psat7g052040

MapMan bin: Protein translocation > nucleus > nucleocytoplasmic transport > nuclear pore complex (NPC) > inner ring > scaffold nucleoporin (CPR5)
Identifier: 23.5.1.1.2.4
Parent bin: Protein translocation > nucleus > nucleocytoplasmic transport > nuclear pore complex (NPC) > inner ring
